A KEGG organism pathway
Organism: Rhizobium anhuiense bv. trifolii (Prokaryotes > Bacteria > Alphaproteobacteria > Rhizobium)
The steps and any description are KEGG's general ones. This genome's genes are matched to them by orthology.

Interactions and regulation (reference wiring, genes placed by orthology)
  UDPMurNAc(oyl-L-Ala-D-gamma-Glu-L-Lys-D-Ala-D-Ala) inhibits NE851_25205 [ampR].
  NE851_25205 [ampR] represses expression of NE851_25210 [ampC].
  nagZ/NE851_03865 [nagZ]/NE851_21170 [nagZ] indirectly inhibits NE851_25205 [ampR].
  NE851_25210 [ampC] inhibits beta-Lactam antibiotics.
  beta-Lactam antibiotics inhibits NE851_10745 [mrcA] group (NE851_10745 [mrcA], NE851_16520 [mrcA], NE851_18500 [mrcA], NE851_31850 [mrcA]), NE851_26015 [ftsI] and the complex of NE851_00420 [acrB] group (NE851_00420 [acrB], NE851_22275 [acrB], NE851_25795 [acrB], NE851_28205 [acrB], NE851_28820 [acrB], NE851_30610 [acrB]) + NE851_00425 [acrA] group (NE851_00425 [acrA], NE851_25800 [acrA], NE851_28200 [acrA], NE851_28815 [acrA]).
  beta-Lactam antibiotics indirectly activates NE851_27190 [oppA] group (NE851_27190 [oppA], NE851_27195 [oppB], NE851_27200 [oppC], NE851_27205 [oppD], NE851_27210 [oppF]).
  NE851_27190 [oppA] group indirectly activates nagZ/NE851_03865 [nagZ]/NE851_21170 [nagZ].
  bla/NE851_05060 [penP] inhibits beta-Lactam antibiotics.

Genes
  NE851_03865: glycoside hydrolase family 3 protein [K01207; EC 3.2.1.52]
  nagZ (NE851_19545): beta-N-acetylhexosaminidase [K01207; EC 3.2.1.52]
  NE851_21170: beta-glucosidase [K01207; EC 3.2.1.52]
  NE851_25205: LysR family transcriptional regulator [K17850]
  NE851_25210: beta-lactamase [K01467; EC 3.5.2.6]
  NE851_27190: peptide ABC transporter substrate-binding protein [K15580]
  NE851_27195: ABC transporter permease subunit [K15581]
  NE851_27200: ABC transporter permease subunit [K15582]
  NE851_27205: ABC transporter ATP-binding protein [K15583]
  NE851_27210: ATP-binding cassette domain-containing protein [K10823]
  NE851_05060: class A beta-lactamase-related serine hydrolase [K17836; EC 3.5.2.6]
  bla (NE851_16320): class A beta-lactamase [K17836; EC 3.5.2.6]
  NE851_00425: efflux RND transporter periplasmic adaptor subunit [K03585]
  NE851_25800: efflux RND transporter periplasmic adaptor subunit [K03585]
  NE851_28200: efflux RND transporter periplasmic adaptor subunit [K03585]
  NE851_28815: efflux RND transporter periplasmic adaptor subunit [K03585]
  NE851_00420: efflux RND transporter permease subunit [K18138]
  NE851_22275: multidrug efflux RND transporter permease subunit [K18138]
  NE851_25795: efflux RND transporter permease subunit [K18138]
  NE851_28205: efflux RND transporter permease subunit [K18138]
  NE851_28820: efflux RND transporter permease subunit [K18138]
  NE851_30610: multidrug efflux RND transporter permease subunit [K18138]
  NE851_10745: penicillin-binding protein [K05366; EC 2.4.99.28, 3.4.16.4]
  NE851_16520: PBP1A family penicillin-binding protein [K05366; EC 2.4.99.28, 3.4.16.4]
  NE851_18500: penicillin-binding protein 1A [K05366; EC 2.4.99.28, 3.4.16.4]
  NE851_31850: PBP1A family penicillin-binding protein [K05366; EC 2.4.99.28, 3.4.16.4]
  NE851_26015: penicillin-binding protein 2 [K03587; EC 3.4.16.4]

The pathway described above: beta-Lactam resistance - Rhizobium anhuiense bv. trifolii
KEGG pathway raw01501
Class: Human Diseases > Drug resistance: antimicrobial
